A KEGG organism pathway
Organism: Acetohalobium arabaticum (Prokaryotes > Bacteria > Clostridia > Acetohalobium)
The steps and any description are KEGG's general ones. This genome's genes are matched to them by orthology.

Reactions
* trans-3-Chloro-2-propene-1-ol => trans-3-Chloroallyl aldehyde. trans-3-Chloro-2-propene-1-ol + NAD+ <=> trans-3-Chloroallyl aldehyde + NADH + H+ (R05233, EC 1.1.1.1). Catalysed by acetaldehyde dehydrogenase / alcohol dehydrogenase: alcohol dehydrogenase AdhE (Acear_1963); alcohol dehydrogenase: Acear_0980.
* cis-3-Chloro-2-propene-1-ol => cis-3-Chloroallyl aldehyde. cis-3-Chloro-2-propene-1-ol + NAD+ <=> cis-3-Chloroallyl aldehyde + NADH + H+ (R05234, EC 1.1.1.1). Catalysed by acetaldehyde dehydrogenase / alcohol dehydrogenase: alcohol dehydrogenase AdhE; alcohol dehydrogenase: Acear_0980.

The pathway described above: Chloroalkane and chloroalkene degradation - Acetohalobium arabaticum
KEGG pathway aar00625
Class: Metabolism > Xenobiotics biodegradation and metabolism
